# Lipid metabolism > lipid degradation > fatty acid degradation > glyoxylate cycle

Organism: Avicennia marina
Source: MapMan bin assignment (PLAZA 5.0)

Lipid metabolism > lipid degradation > fatty acid degradation > glyoxylate cycle > citrate synthase (2):
MSTRG.6769, MSTRG.14300

Lipid metabolism > lipid degradation > fatty acid degradation > glyoxylate cycle > aconitase (5):
MSTRG.12975 MSTRG.14846 MSTRG.15145 MSTRG.6563 MSTRG.6569

Lipid metabolism > lipid degradation > fatty acid degradation > glyoxylate cycle > malate synthase (1):
- MSTRG.9318

Lipid metabolism > lipid degradation > fatty acid degradation > glyoxylate cycle > peroxisomal NAD-dependent malate dehydrogenase (2):
MSTRG.23642 MSTRG.27779

Lipid metabolism > lipid degradation > fatty acid degradation > glyoxylate cycle > acetate-malate shunt (2):
MSTRG.10138, MSTRG.3866

Identifier: 5.7.3.6
Parent bin: Lipid metabolism > lipid degradation > fatty acid degradation
Child terms with annotated genes: Lipid metabolism > lipid degradation > fatty acid degradation > glyoxylate cycle > citrate synthase (2); Lipid metabolism > lipid degradation > fatty acid degradation > glyoxylate cycle > aconitase (5); Lipid metabolism > lipid degradation > fatty acid degradation > glyoxylate cycle > malate synthase (1); Lipid metabolism > lipid degradation > fatty acid degradation > glyoxylate cycle > peroxisomal NAD-dependent malate dehydrogenase (2); Lipid metabolism > lipid degradation > fatty acid degradation > glyoxylate cycle > acetate-malate shunt (2)
